Phenylalanine metabolism in Uncinocarpus reesii (strain UAMH 1704)
Subsystem of Path2Models BMID000000141823, a genome-scale metabolic model of Uncinocarpus reesii (strain UAMH 1704). It holds 13 reactions and 23 genes.
The model assigns no subsystems; reactions are grouped by the KEGG pathway of their KEGG reaction, so a group may be only a fragment of its pathway. Arrows are two-way because the pipeline did not curate directions.

1. L-phenylalanine carboxy-lyase (phenylethylamine-forming) (MNXR4257_i), EC 4.1.1.28, 4.1.1.53
   H(+) + L-phenylalanine <-> CO(2) + phenylethylamine  (intracellular)
   Genes: UREG_02527
   KEGG R00699

2. Phenylpyruvate:oxygen oxidoreductase (hydroxylating,decarboxylating) (MNXR4405_i), EC 1.13.11.27
   CO(2) + (2-hydroxyphenyl)acetate <-> keto-phenylpyruvate + dioxygen  (intracellular)
   Genes: UREG_00277 or UREG_01236 or UREG_05130
   KEGG R01372

3. Phenethylamine:oxygen oxidoreductase (deaminating) (MNXR4149_i), EC 1.4.3.21, 1.4.3.22, 1.4.3.4, 1.4.3.6
   H2O + dioxygen + phenylethylamine <-> NH4(+) + hydrogen peroxide + phenylacetaldehyde  (intracellular)
   Genes: UREG_00310 or UREG_03616 or UREG_04256 or UREG_05400 or UREG_07502 or UREG_02130 or UREG_06244
   KEGG R02613

4. 2-phenylacetamide amidohydrolase (MNXR706_i), EC 3.5.1.4
   H(+) + H2O + 2-phenylacetamide <-> H(+) + NH4(+) + phenylacetate  (intracellular)
   Genes: UREG_01098 or UREG_04636 or UREG_06821 or UREG_07874
   KEGG R02540

5. L-phenylalanine:NAD+ oxidoreductase (deaminating) (MNXR7121_i), EC 1.4.1.20, 1.4.1.9
   H2O + NAD(+) + L-phenylalanine <-> H(+) + NADH(2-) + NH4(+) + keto-phenylpyruvate  (intracellular)
   Genes: UREG_01826 or UREG_02186 or UREG_05144 or UREG_07190
   KEGG R00688

6. Phenylacetaldehyde:NAD+ oxidoreductase (MNXR652_i), EC 1.2.1.39, 1.2.1.5
   H2O + phenylacetaldehyde + NAD(+) <-> 2 H(+) + NADH(2-) + phenylacetate  (intracellular)
   Genes: UREG_02786
   KEGG R02536

7. R05487 (MNXR16142_i), EC 1.14.13.-
   H2O + (2-hydroxyphenyl)acetate + NAD(+) <-> H(+) + NADH(2-) + dioxygen + phenylacetate  (intracellular)
   Genes: UREG_05848
   KEGG R05487

8. (S)-3-hydroxyacyl-CoA:NAD+ oxidoreductase (MNXR60328_i), EC 1.1.1.157, 1.1.1.35
   H(+) + NADH(2-) + 3-oxoadipyl-CoA(5-) <-> 3-hydroxyadipyl-CoA + NAD(+)  (intracellular)
   Genes: UREG_02628
   KEGG R06941

9. (3S)-3-hydroxyacyl-CoA hydro-lyase (MNXR60329_i), EC 4.2.1.17
   H2O + 2,3-didehydroadipoyl-CoA <-> 3-hydroxyadipyl-CoA  (intracellular)
   Genes: UREG_01583
   KEGG R06942

10. L-Phenylalanine:oxygen oxidoreductase (deaminating) (MNXR10200_i), EC 1.4.3.2
   H2O + dioxygen + L-phenylalanine <-> NH4(+) + keto-phenylpyruvate + hydrogen peroxide  (intracellular)
   Genes: UREG_01826 or UREG_02186 or UREG_05144 or UREG_07190
   KEGG R00689

11. L-Phenylalanine:2-oxoglutarate aminotransferase (MNXR32168_i), EC 2.6.1.1, 2.6.1.24, 2.6.1.42, 2.6.1.5, 2.6.1.57, 2.6.1.58, 2.6.1.60, 2.6.1.7, 2.6.1.9
   2-oxoglutarate + L-phenylalanine <-> keto-phenylpyruvate + L-glutamate  (intracellular)
   Genes: UREG_01826 or UREG_07190 or UREG_02186 or UREG_05144
   KEGG R00694

12. L-phenylalanine:pyruvate aminotransferase (MNXR8072_i), EC 2.6.1.58
   pyruvate + L-phenylalanine <-> keto-phenylpyruvate + L-alanine zwitterion  (intracellular)
   Genes: UREG_01826 or UREG_02186 or UREG_05144 or UREG_07190
   KEGG R00692

13. Aldehyde:NADP+ oxidoreductase (MNXR653_i), EC 1.2.1.39, 1.2.1.5
   H2O + phenylacetaldehyde + NADP(+) <-> H(+) + H(+) + phenylacetate + NADPH  (intracellular)
   Genes: UREG_02786
   KEGG R02537